LPS core biosynthesis in Modestobacter muralis

Class: Bacterial outer membrane biogenesis. Proteins placed by automatic annotation (unreviewed entries).

Member: D-glycero-beta-D-manno-heptose 1-phosphate adenylyltransferase (EC 2.7.7.70). Genes: rfaE2 (GCU67_10175, A0A6P0EXG5)
  D-glycero-beta-D-manno-heptose 1-phosphate + ATP + H(+) = ADP-D-glycero-beta-D-manno-heptose + diphosphate [RHEA:27465]
